CoA synthesis in Staphylococcus caprae C87
Subsystem of AGORA 1.03 Staphylococcus caprae C87, a genome-scale metabolic model of Staphylococcus caprae C87. It holds 11 reactions and 12 genes.

reaction | equation | compartment | EC | gene rule | PMID
acyl-carrier protein synthase | apoprotein + Coenzyme A => acyl carrier protein + proton + adenosine 3,5-bismonophosphate(4-) | cytosol | 2.7.8.7 | g.1456.peg.680 or g.1456.peg.1886 | -
2 dehydropantoate formaldehyde lyase 3 methyl 2 oxobutanoate forming | 2-Dehydropantoate <=> 3-methyl-2-oxobutanoate + formaldehyde | cytosol | - | g.1456.peg.1092 | -
3-methyl-2-oxobutanoate hydroxymethyltransferase | 3-methyl-2-oxobutanoate + Water + 5,10-Methylenetetrahydrofolate => 2-Dehydropantoate + 5,6,7,8-Tetrahydrofolate | cytosol | 2.1.2.11 | 435838.3.peg.2150 | -
2 dehydropantoate 2 reductase | 2-Dehydropantoate + proton + Nicotinamide adenine dinucleotide phosphate - reduced <=> Nicotinamide adenine dinucleotide phosphate + (R)-Pantoate | cytosol | - | 435838.3.peg.1997 or 435838.3.peg.2151 | -
pantothenate synthase | beta-alanine + ATP + (R)-Pantoate => AMP + proton + (R)-Pantothenate + Diphosphate | cytosol | 6.3.2.1 | 435838.3.peg.2149 | -
Pantothenate Kinase | ATP + (R)-Pantothenate => D-4-Phosphopantothenate + ADP + proton | cytosol | 2.7.1.33 | 435838.3.peg.1507 | -
Phosphopantothenate-Cysteine Ligase | D-4-Phosphopantothenate + ATP + L-cysteine => N-((R)-4-Phosphopantothenoyl)-L-cysteine + AMP + proton + Diphosphate | cytosol | 6.3.2, 6.3.2.5 | 435838.3.peg.689 | -
Phosphopantothenoylcysteine Decarboxylase | N-((R)-4-Phosphopantothenoyl)-L-cysteine + proton => carbon dioxide + Pantetheine 4-phosphate | cytosol | 4.1.1.36 | 435838.3.peg.689 | -
Phosphopantetheine Adenylyltransferase (Ec 2.7.7.3) | ATP + proton + Pantetheine 4-phosphate => Dephospho-CoA + Diphosphate | cytosol | - | 435838.3.peg.619 | -
Dephospho Coenzyme A Kinase | ATP + Dephospho-CoA => ADP + Coenzyme A + proton | cytosol | 2.7.1.24 | 435838.3.peg.1147 | -
(R)-4-Phosphopantothenate:L-Cysteine Ligase Ec:6.3.2.5 | D-4-Phosphopantothenate + CTP + L-cysteine => N-((R)-4-Phosphopantothenoyl)-L-cysteine + CMP + proton + Diphosphate | cytosol | - | g.1456.peg.2238 | -

Genes: g.1456.peg.1092, g.1456.peg.680, g.1456.peg.1886, 435838.3.peg.1147, 435838.3.peg.1997, 435838.3.peg.2151, 435838.3.peg.2150, 435838.3.peg.2149, 435838.3.peg.1507, 435838.3.peg.689, 435838.3.peg.619, g.1456.peg.2238